itgav+itgb6
Organism: Danio rerio

Ligands in cell-cell communication lists:
- fn1a: listed by CellChatDB; FN1 signalling; ecm-receptor; KEGG: mmu04512
- fn1b: listed by CellChatDB; FN1 signalling; ecm-receptor; KEGG: mmu04512
- tnc: listed by CellChatDB; TENASCIN signalling; ecm-receptor; KEGG: mmu04512
- tnr: listed by CellChatDB; TENASCIN signalling; ecm-receptor; KEGG: mmu04512
- tnxba: listed by CellChatDB; TENASCIN signalling; ecm-receptor; KEGG: mmu04512
- zmp:0000000846: listed by CellChatDB; TENASCIN signalling; ecm-receptor; KEGG: mmu04512